L-lysine degradation via saccharopine pathway in Arabis nemorensis

Class: Amino-acid degradation. Proteins placed by automatic annotation (unreviewed entries).

Sub-pathway: glutaryl-CoA from L-lysine
Step 6 of 6: dihydrolipoyllysine-residue succinyltransferase (EC 2.3.1.61). Genes: ANE_LOCUS26498 (A0A565CRA2)
  N(6)-[(R)-dihydrolipoyl]-L-lysyl-[protein] + succinyl-CoA = N(6)-[(R)-S(8)-succinyldihydrolipoyl]-L-lysyl-[protein] + CoA [RHEA:15213]

Not placed at a step:
Other members. Genes: ANE_LOCUS21024 (A0A565CAI0)
